Helicobacter saguini 97-6194-5 (F0)
===================================

Carbohydrate-active enzymes of this genome, by CAZy family (locus or protein name [GenBank protein]).
Taxonomy ID: 1548018
Lineage: cellular organisms; Bacteria; Pseudomonadati; Campylobacterota; Epsilonproteobacteria; Campylobacterales; Helicobacteraceae; Helicobacter
Glycoside Hydrolases (GH) in 3 proteins; GlycosylTransferases (GT) in 38 proteins; Carbohydrate Esterases (CE) in 1 proteins; Carbohydrate-Binding Modules (CBM) in 1 proteins

GH23
  DCO58_00165 [AXY13689.1]
GH23+CBM50
  DCO58_12030 [AXY13935.1]
GH33
  DCO58_06990 [AXY12817.1]
GT2
  DCO58_09095 [AXY13168.1]
  DCO58_10855 [AXY13441.1]
  DCO58_04335 [AXY12361.1]
  DCO58_06575 [AXY12745.1]
  DCO58_06140 (fragment) [AXY12671.1]
  DCO58_01415 [AXY11889.1]
  DCO58_09540 (fragment) [AXY13873.1]
  DCO58_00430 [AXY11722.1]
  DCO58_06885 [AXY12796.1]
  DCO58_01230 [AXY11860.1]
GT4
  DCO58_09445 (fragment) [AXY13869.1]
  DCO58_09385 [AXY13212.1]
  DCO58_04675 [AXY12417.1]
GT8
  DCO58_01425 [AXY11891.1]
  DCO58_04605 [AXY12406.1]
  DCO58_12165 [AXY13657.1]
  DCO58_01955 [AXY11978.1]
GT9
  DCO58_08465 (WaaC) [AXY13075.1]
GT10
  DCO58_04965 [AXY12465.1]
  DCO58_01730 (fragment) [AXY13712.1]
  DCO58_11950 (fragment) [AXY13622.1]
  DCO58_06590 (fragment) [AXY13809.1]
GT11
  DCO58_11125 (fragment) [AXY13487.1]
  DCO58_00895 (fragment) [AXY11803.1]
  DCO58_11385 (fragment) [AXY13527.1]
  DCO58_00900 (fragment) [AXY11804.1]
  DCO58_10860 [AXY13442.1]
GT19
  DCO58_03295 (LpxB) [AXY12204.1]
GT25
  DCO58_08815 [AXY13129.1]
  DCO58_06850 [AXY12793.1]
GT30
  DCO58_04265 (fragment) [AXY12352.1]
GT42
  DCO58_04330 [AXY12360.1]
  DCO58_11870 [AXY13610.1]
GT51
  DCO58_09840 (PbpC) [AXY13283.1]
  DCO58_04935 [AXY12459.1]
GT82
  DCO58_05435 [AXY12547.1]
GTnc
  DCO58_10400 [AXY13367.1]
  DCO58_11230 [AXY13501.1]
CE11
  DCO58_00910 [AXY11806.1]